Organism: Candidatus Formimonas warabiya DCMF, genome GCF_002777255.1 (Clostridia); 21 of 21 orthologous groups of one pathway present.

- RpsA, Ribosomal protein S1 (COG0539): DCMF_RS04365 (WP_148133288.1, 692 aa)
- RpsB, Ribosomal protein S2 (COG0052): DCMF_RS06885 (WP_148133741.1, 232 aa)
- RpsC, Ribosomal protein S3 (COG0092): DCMF_RS22325 (WP_148136466.1, 221 aa)
- RpsD, Ribosomal protein S4 or related protein (COG0522): DCMF_RS22430 (WP_148136486.1, 208 aa)
- RpsE, Ribosomal protein S5 (COG0098): DCMF_RS22380 (WP_148136476.1, 166 aa)
- RpsF, Ribosomal protein S6 (COG0360): DCMF_RS17035 (WP_148135520.1, 95 aa)
- RpsG, Ribosomal protein S7 (COG0049): DCMF_RS22275 (WP_148136456.1, 156 aa)
- RpsH, Ribosomal protein S8 (COG0096): DCMF_RS22365 (WP_148136473.1, 132 aa)
- RpsI, Ribosomal protein S9 (COG0103): DCMF_RS22470 (WP_148136494.1, 130 aa)
- RpsJ, Ribosomal protein S10 (COG0051): DCMF_RS22290 (WP_148136459.1, 102 aa)
- RpsK, Ribosomal protein S11 (COG0100): DCMF_RS22425 (WP_148136485.1, 128 aa)
- RpsL, Ribosomal protein S12 (COG0048): DCMF_RS22270 (WP_148136455.1, 128 aa)
- RpsM, Ribosomal protein S13 (COG0099): DCMF_RS22420 (WP_148136484.1, 123 aa)
- RpsN, Ribosomal protein S14 (COG0199): DCMF_RS22360 (WP_148136472.1, 61 aa)
- RpsO, Ribosomal protein S15P/S13E (COG0184): DCMF_RS04895 (WP_214659099.1, 90 aa)
- RpsP, Ribosomal protein S16 (COG0228): DCMF_RS07280 (WP_148133816.1, 86 aa)
- RpsQ, Ribosomal protein S17 (COG0186): DCMF_RS22340 (WP_148136469.1, 87 aa)
- RpsR, Ribosomal protein S18 (COG0238): DCMF_RS17025 (WP_148135518.1, 89 aa)
- RpsS, Ribosomal protein S19 (COG0185): DCMF_RS22315 (WP_148136464.1, 94 aa)
- RpsT, Ribosomal protein S20 (COG0268): DCMF_RS11835 (WP_148134620.1, 89 aa)
- RpsU, Ribosomal protein S21 (COG0828): DCMF_RS11755 (WP_148134606.1, 58 aa)

Pathway or system: Ribosome 30S subunit.
